Organism: Faecalicatena contorta. Proteins placed by automatic annotation (unreviewed entries).

Sub-pathway: N(1)-(5-phospho-D-ribosyl)glycinamide from 5-phospho-alpha-D-ribose 1-diphosphate
Step 1 of 2: amidophosphoribosyltransferase (EC 2.4.2.14). Genes: purF (SAMN05216529_11381, A0A315ZTM5), SAMN05216529_109135 (A0A315ZUX5)
  5-phospho-beta-D-ribosylamine + L-glutamate + diphosphate = 5-phospho-alpha-D-ribose 1-diphosphate + L-glutamine + H2O [RHEA:14905]
Step 2 of 2: phosphoribosylamine--glycine ligase (EC 6.3.4.13). Genes: purD (SAMN05216529_102257, A0A316A3X1)
  5-phospho-beta-D-ribosylamine + glycine + ATP = N(1)-(5-phospho-beta-D-ribosyl)glycinamide + ADP + phosphate + H(+) [RHEA:17453]

Sub-pathway: N(2)-formyl-N(1)-(5-phospho-D-ribosyl)glycinamide from N(1)-(5-phospho-D-ribosyl)glycinamide (10-formyl THF route)
Step 1 of 1: phosphoribosylglycinamide formyltransferase 1 (EC 2.1.2.2). Genes: purN (SAMN05216529_102256, A0A316A1M5)
  N(1)-(5-phospho-beta-D-ribosyl)glycinamide + (6R)-10-formyltetrahydrofolate = N(2)-formyl-N(1)-(5-phospho-beta-D-ribosyl)glycinamide + (6S)-5,6,7,8-tetrahydrofolate + H(+) [RHEA:15053]

Sub-pathway: 5-amino-1-(5-phospho-D-ribosyl)imidazole from N(2)-formyl-N(1)-(5-phospho-D-ribosyl)glycinamide
Step 2 of 2: phosphoribosylformylglycinamidine cyclo-ligase (EC 6.3.3.1). Genes: purM (SAMN05216529_102255, A0A316A1R0)
  2-formamido-N(1)-(5-O-phospho-beta-D-ribosyl)acetamidine + ATP = 5-amino-1-(5-phospho-beta-D-ribosyl)imidazole + ADP + phosphate + H(+) [RHEA:23032]

Sub-pathway: 5-amino-1-(5-phospho-D-ribosyl)imidazole-4-carboxylate from 5-amino-1-(5-phospho-D-ribosyl)imidazole (N5-CAIR route)
Step 2 of 2: 5-(carboxyamino)imidazole ribonucleotide mutase (EC 5.4.99.18). Genes: purE (SAMN05216529_102254, A0A316A0V8)
  5-carboxyamino-1-(5-phospho-D-ribosyl)imidazole + H(+) = 5-amino-1-(5-phospho-D-ribosyl)imidazole-4-carboxylate [RHEA:13193]

Sub-pathway: 5-amino-1-(5-phospho-D-ribosyl)imidazole-4-carboxamide from 5-amino-1-(5-phospho-D-ribosyl)imidazole-4-carboxylate
Step 1 of 2: phosphoribosylaminoimidazolesuccinocarboxamide synthase (EC 6.3.2.6). Genes: purC (SAMN05216529_11380, A0A315ZSI6)
  5-amino-1-(5-phospho-D-ribosyl)imidazole-4-carboxylate + L-aspartate + ATP = (2S)-2-[5-amino-1-(5-phospho-beta-D-ribosyl)imidazole-4-carboxamido]succinate + ADP + phosphate + 2 H(+) [RHEA:22628]
Step 2 of 2: adenylosuccinate lyase (EC 4.3.2.2). Genes: SAMN05216529_11382 (A0A315ZRT6)
  N(6)-(1,2-dicarboxyethyl)-AMP = fumarate + AMP [RHEA:16853]
  (2S)-2-[5-amino-1-(5-phospho-beta-D-ribosyl)imidazole-4-carboxamido]succinate = 5-amino-1-(5-phospho-beta-D-ribosyl)imidazole-4-carboxamide + fumarate [RHEA:23920]

Pathway: IMP biosynthesis via de novo pathway (purine metabolism) in Faecalicatena contorta.
